Organism: Spiribacter curvatus. Proteins placed by automatic annotation (unreviewed entries).

Member: glycerol-3-phosphate dehydrogenase [NAD(P)(+)] (EC 1.1.1.94); glycerol-3-phosphate dehydrogenase (NAD(+)) (EC 1.1.1.8). Genes: gpsA (SPICUR_00065, U5T4E1)
  sn-glycerol 3-phosphate + NAD(+) = dihydroxyacetone phosphate + NADH + H(+) [RHEA:11092]
  sn-glycerol 3-phosphate + NADP(+) = dihydroxyacetone phosphate + NADPH + H(+) [RHEA:11096]

Pathway: glycerophospholipid metabolism (membrane lipid metabolism) in Spiribacter curvatus.
